Organism: Desulfovibrio piger. Proteins placed by automatic annotation (unreviewed entries).

Member: acyl phosphate:glycerol-3-phosphate acyltransferase (EC 2.3.1.275). Genes: plsY (DESPIGER_1800, A0A1K1LJG6)
  an acyl phosphate + sn-glycerol 3-phosphate = a 1-acyl-sn-glycero-3-phosphate + phosphate [RHEA:34075]
Member: phosphate acyltransferase (EC 2.3.1.274). Genes: plsX (DESPIGER_1068, A0A1K1LDZ2)
  a fatty acyl-[ACP] + phosphate = an acyl phosphate + holo-[ACP] [RHEA:42292]

Pathway: phospholipid metabolism (lipid metabolism) in Desulfovibrio piger.
